Biotin biosynthesis II

Organism: Echinochloa crus-galli
Source: Plant Reactome R-ECG-1119610; GO: biotin biosynthetic process (GO:0009102)

Inferred computationally, by protein orthology, from the curated rice pathway; names of forms and residue numbers follow that pathway's proteins.

Part of: Cofactor biosyntheses

Steps in order:

1. 8-amino-7-oxononanoate synthase
Equation: pimeloyl-CoA + L-Ala => 7-keto-8-aminopelargonate + CO2 + CoA-SH
Location: cytosol
Enzyme or catalyst: 8-amino-7-oxononanoate synthase, 8-amino-7-oxononanoate synthase activity (EC 2.3.1.47)
Where:
  L-Ala = L-alanine zwitterion
  7-keto-8-aminopelargonate = 8-amino-7-oxononanoic acid
  CoA-SH = coenzyme A(4-)
  8-amino-7-oxononanoate synthase = any of Homologues of Threonine aldolase, Homologues of serine palmitoyltransferase 2 (LOC_OS11G31640.1), Homologues of serine palmitoyltransferase 2 (LOC_OS01G70370.1)
  Homologues of Threonine aldolase = any of scaffold49.717, scaffold200.41, scaffold132.351, scaffold200.44, scaffold132.354, scaffold200.43, scaffold49.722, scaffold49.718
  Homologues of serine palmitoyltransferase 2 (LOC_OS11G31640.1) = any of scaffold396.10, scaffold149.49, scaffold7.223
  Homologues of serine palmitoyltransferase 2 (LOC_OS01G70370.1) = any of scaffold210.153, scaffold210.152, scaffold184.298, scaffold31.194
Next: step 2

2. adenosylmethionine--8-amino-7-oxononanoate aminotransferase
Equation: 7-keto-8-aminopelargonate + AdoMet => S-adenosyl-4-methylthio-2-oxobutanoate + 7,8-diaminopelargonate
Location: cytosol
Enzyme or catalyst: adenosylmethionine--8-amino-7-oxononanoate transaminase, S-adenosyl-L-methionine:8-amino-7-oxononanoate transaminase activity (EC 2.6.1.62)
Where:
  AdoMet = S-adenosyl-L-methionine zwitterion
  S-adenosyl-4-methylthio-2-oxobutanoate = S-adenosyl-4-methylthio-2-oxobutanoic acid
  7,8-diaminopelargonate = 7,8-diaminononanoic acid
  adenosylmethionine--8-amino-7-oxononanoate transaminase = any of Homologues of aminotransferase (LOC_OS08G10510.1), Homologues of aminotransferase (LOC_OS05G39770.1), Homologues of aminotransferase (LOC_OS03G21960.1), Homologues of aminotransferase (LOC_OS03G44150), Homologues of aminotransferase (LOC_OS08G14770.1)
  Homologues of aminotransferase (LOC_OS08G10510.1) = any of scaffold44.547, scaffold318.59, scaffold4.381
  Homologues of aminotransferase (LOC_OS05G39770.1) = any of scaffold39.345, scaffold12.187, scaffold75.195
  Homologues of aminotransferase (LOC_OS03G21960.1) = any of scaffold22.506, scaffold18.499, scaffold74.314
  Homologues of aminotransferase (LOC_OS03G44150) = any of scaffold20.341, scaffold25.677, scaffold55.399
  Homologues of aminotransferase (LOC_OS08G14770.1) = any of scaffold51.344, scaffold206.47, scaffold11.41

3. biotin synthase
Equation: a sulfurated sulfur donor + a sulfur donor + dethiobiotin => an unsulfurated sulfur acceptor + 9-mercaptodethiobiotin
Location: cytosol
Enzyme or catalyst: Homologues of biotin synthase (LOC_OS08G42730.1), biotin synthase activity (EC 2.8.1.6)
Where:
  Homologues of biotin synthase (LOC_OS08G42730.1) = any of scaffold161.41, scaffold38.78, scaffold54.433
Next: step 4

4. biotin synthase
Equation: 9-mercaptodethiobiotin => Btn
Location: cytosol
Enzyme or catalyst: Homologues of biotin synthase (LOC_OS08G42730.1), biotin synthase activity (EC 2.8.1.6)
Where:
  Btn = biotin

Genes (33): scaffold11.41, scaffold12.187, scaffold132.351, scaffold132.354, scaffold149.49, scaffold161.41, scaffold18.499, scaffold184.298, scaffold20.341, scaffold200.41, scaffold200.43, scaffold200.44, scaffold206.47, scaffold210.152, scaffold210.153, scaffold22.506, scaffold25.677, scaffold31.194, scaffold318.59, scaffold38.78, scaffold39.345, scaffold396.10, scaffold4.381, scaffold44.547, scaffold49.717, scaffold49.718, scaffold49.722, scaffold51.344, scaffold54.433, scaffold55.399, scaffold7.223, scaffold74.314, scaffold75.195